MapMan bin: Photosynthesis > carbon dioxide-bicarbonate interconversion
Species: Vanilla planifolia
Database: MapMan bin assignment (PLAZA 5.0)
Identifier: 1.5
Parent bin: Photosynthesis
Child terms with annotated genes: Photosynthesis > carbon dioxide-bicarbonate interconversion > alpha-type carbonic anhydrase (6); Photosynthesis > carbon dioxide-bicarbonate interconversion > beta-type carbonic anhydrase (5)

Photosynthesis > carbon dioxide-bicarbonate interconversion > alpha-type carbonic anhydrase (6):
HPP92_012782, HPP92_006350, HPP92_003761, HPP92_009045, HPP92_006205, HPP92_009954

Photosynthesis > carbon dioxide-bicarbonate interconversion > beta-type carbonic anhydrase (5):
HPP92_002306, HPP92_004241, HPP92_004263, HPP92_008041, HPP92_020277
